Organism: Ananas comosus
Source: MapMan bin assignment (PLAZA 5.0)

Large subunit (2):
rbcL, Aco021883

Small subunit (2):
Aco030457 LOC109711391

MapMan bin: Photosynthesis > calvin cycle > ribulose-1,5-bisphosphat carboxylase/oxygenase (RuBisCo) activity > RuBisCo heterodimer
Identifier: 1.2.1.1
Parent bin: Photosynthesis > calvin cycle > ribulose-1,5-bisphosphat carboxylase/oxygenase (RuBisCo) activity
Child terms with annotated genes: Photosynthesis > calvin cycle > ribulose-1,5-bisphosphat carboxylase/oxygenase (RuBisCo) activity > RuBisCo heterodimer > large subunit (2); Photosynthesis > calvin cycle > ribulose-1,5-bisphosphat carboxylase/oxygenase (RuBisCo) activity > RuBisCo heterodimer > small subunit (2)
